Organism: Paenibacillus xylanilyticus. Proteins placed by automatic annotation (unreviewed entries).

Sub-pathway: lipid IV(A) from (3R)-3-hydroxytetradecanoyl-[acyl-carrier-protein] and UDP-N-acetyl-alpha-D-glucosamine
Step 2 of 6: UDP-3-O-acyl-N-acetylglucosamine deacetylase (EC 3.5.1.108). Genes: lpxC (HP552_24650, A0A7Y6C0K6)
  a UDP-3-O-[(3R)-3-hydroxyacyl]-N-acetyl-alpha-D-glucosamine + H2O = a UDP-3-O-[(3R)-3-hydroxyacyl]-alpha-D-glucosamine + acetate [RHEA:67816]

Pathway: lipid IV(A) biosynthesis (glycolipid biosynthesis) in Paenibacillus xylanilyticus.
